MapMan bin: Protein modification > targeting peptide maturation > plastid > stromal processing peptidase (SPP)
Species: Oryza sativa ssp. indica
Database: MapMan bin assignment (PLAZA 5.0)
Identifier: 18.11.3.5
Parent bin: Protein modification > targeting peptide maturation > plastid

Genes assigned to this bin (1):
- OsR498G0612981000.01
